EMBL GEMs Alteromonas australica H 17: Reactions with no subsystem
Organism: Alteromonas australica H 17
19 reactions and 11 genes.

reaction | equation | compartment | EC | gene rule | PMID
4 carboxymuconolactone decarboxylase | 4-Carboxymuconolactone → CO2 + H+ + 5-Oxo-4,5-dihydrofuran-2-acetate | cytosol | 4.1.1.44 | - | -
3 hydroxyacyl CoA dehydratase  3 hydroxydodecanoyl CoA | (S)-3-Hydroxydodecanoyl-CoA ⇌ H2O + Trans Dodec 2 enoyl CoA | cytosol | - | EP13_RS06460 [WP_044056581_1] | -
NAD(P)H-flavin oxidoreductase | Reduced FMN + Nicotinamide adenine dinucleotide phosphate → FMN + H+ + Nicotinamide adenine dinucleotide phosphate - reduced | cytosol | 1.5.1.39 | WP_081869538.1 | -
Glutaredoxin reductase | Glutaredoxin (oxidized) + 2 Reduced glutathione → Glutaredoxin (reduced) + Oxidized glutathione | cytosol | 1.8.4.2 | grxC [WP_044055817_1] or EP13_RS05965 [WP_044056502_1] | -
SCYSSL | 2 Reduced glutathione + S-Sulfo-L-cysteine ⇌ L-Cysteine + Oxidized glutathione + H+ + Sulfite | cytosol | - | - | -
Biomass reaction | 0.000215957 10-Formyltetrahydrofolate + 0.497466 L-Alanine + 0.000215957 S-Adenosyl-L-methionine + 0.286451 L-Arginine + 0.233442 L-Asparagine + 0.233442 L-Aspartate + 52.4155 ATP + 0.00504062 Calcium + 0.00504062 Chloride + 0.000557809 Coenzyme A + 9.68419e-05 Co2+ + 0.129292 CTP + 0.000686609 Cu2+ + 0.0886878 L-Cysteine + 0.0253397 DATP + 0.0261638 DCTP + 0.0261638 DGTP + 0.0253397 DTTP + 0.000215957 Flavin adenine dinucleotide oxidized + 0.00650293 Fe2+ + 0.00756142 Fe3+ + 0.254849 L-Glutamine + 0.254849 L-Glutamate + 0.59329 Glycine + 0.208303 GTP + 47.0666 H2O + 0.0917461 L-Histidine + 0.281354 L-Isoleucine + 0.189029 Potassium + 0.436303 L-Leucine + 0.332324 L-Lysine + 0.148832 L-Methionine + 0.00840103 Magnesium + 0.000215957 5,10-Methylenetetrahydrofolate + 0.000669178 Mn2+ + 9.68419e-05 Menaquinol 8 + 0.00177318 Nicotinamide adenine dinucleotide + 0.000432883 Nicotinamide adenine dinucleotide phosphate + 0.179414 L-Phenylalanine + 0.214074 L-Proline + 0.000215957 Pyridoxal 5'-phosphate + 0.000215957 Riboflavin + 0.208977 L-Serine + 0.004201 Sulfate + 0.000215957 5,6,7,8-Tetrahydrofolate + 0.000215957 Thiamine diphosphate + 0.245675 L-Threonine + 0.0550478 L-Tryptophan + 0.133541 L-Tyrosine + 0.0968419 Undecaprenyl-diphospho-N-acetylmuramoyl-(N-acetylglucosamine)-L-ala-D-glu-meso-2,6-diaminopimeloyl-D-ala-D-ala + 0.139553 UTP + 0.409798 L-Valine + 0.000330231 Zinc → 52.2462 ADP + 52.2462 H+ + 52.242 Phosphate + 0.749462 Diphosphate | cytosol | - | - | -
Glutathione peroxidase | Oxidized glutathione + 2 H2O ⇌ 2 Reduced glutathione + Hydrogen peroxide | extracellular space | - | EP13_RS09455 [WP_044057076_1] | -
3 hydroxyacyl CoA dehydrogenase  acetoacetyl CoA | Acetoacetyl-CoA + H+ + Nicotinamide adenine dinucleotide - reduced ⇌ Nicotinamide adenine dinucleotide + S 3 Hydroxybutyryl CoA | cytosol | - | EP13_RS15020 [WP_044057996_1] | -
3 hydroxyacyl CoA dehydratase  3 hydroxybutanoyl CoA | S 3 Hydroxybutyryl CoA ⇌ Crotonoyl-CoA + H2O | cytosol | - | EP13_RS06460 [WP_044056581_1] | -
Acetohydroxy acid isomeroreductase | (S)-2-Acetolactate + H+ + Nicotinamide adenine dinucleotide phosphate - reduced → (R)-2,3-Dihydroxy-3-methylbutanoate + Nicotinamide adenine dinucleotide phosphate | cytosol | 1.1.1.86 | ilvC [WP_044058561_1] | -
3-ketoacyl-CoA thiolase | 3-Oxohexanoyl-CoA + Coenzyme A → Acetyl-CoA + Butanoyl-CoA | cytosol | 2.3.1.9 | fadA [WP_044055899_1] or fadI [WP_044056553_1] or EP13_RS08125 [WP_044056858_1] | -
Hydroxymethylglutaryl CoA synthase (ir) | Acetoacetyl-CoA + Acetyl-CoA + H2O → Coenzyme A + H+ + Hydroxymethylglutaryl CoA | cytosol | 2.3.3.10 | - | -
Pyruvate synthase | Coenzyme A + Pyruvate + Ferredoxin (oxidized form 4:2) ⇌ Acetyl-CoA + CO2 + H+ + Ferredoxin (reduced form 4:2) | cytosol | - | - | -
3-ketoacyl-CoA thiolase | 3-Oxooctanoyl-CoA + Coenzyme A → Acetyl-CoA + Hexanoyl-CoA (n-C6:0CoA) | cytosol | 2.3.1.9 | fadA [WP_044055899_1] or fadI [WP_044056553_1] | -
3-ketoacyl-CoA thiolase | 3-Oxodecanoyl-CoA + Coenzyme A → Acetyl-CoA + Octanoyl-CoA (n-C8:0CoA) | cytosol | 2.3.1.9 | fadA [WP_044055899_1] or fadI [WP_044056553_1] | -
3-ketoacyl-CoA thiolase | 3-Oxododecanoyl-CoA + Coenzyme A → Acetyl-CoA + Decanoyl-CoA (n-C10:0CoA) | cytosol | 2.3.1.9 | fadA [WP_044055899_1] or fadI [WP_044056553_1] | -
3-ketoacyl-CoA thiolase | 3-Oxotetradecanoyl-CoA + Coenzyme A → Acetyl-CoA + Dodecanoyl-CoA (n-C12:0CoA) | cytosol | 2.3.1.9 | fadA [WP_044055899_1] or fadI [WP_044056553_1] | -
3-ketoacyl-CoA thiolase | 3-Oxohexadecanoyl-CoA + Coenzyme A → Acetyl-CoA + Tetradecanoyl-CoA (n-C14:0CoA) | cytosol | 2.3.1.9 | fadA [WP_044055899_1] or fadI [WP_044056553_1] | -
Succinyldiaminopimelate transaminase | L-Glutamate + N-Succinyl-2-L-amino-6-oxoheptanedioate → 2-Oxoglutarate + N-Succinyl-LL-2,6-diaminoheptanedioate | cytosol | 2.6.1.17 | EP13_RS02150 [WP_044055770_1] | -

Genes: EP13_RS06460, WP_081869538.1, grxC, EP13_RS05965, EP13_RS09455, EP13_RS15020, ilvC, fadA, fadI, EP13_RS08125, EP13_RS02150